L-isoleucine biosynthesis in Komagataeibacter melaceti

Class: Amino-acid biosynthesis. Proteins placed by automatic annotation (unreviewed entries).

Sub-pathway: L-isoleucine from 2-oxobutanoate
Step 1 of 4: acetolactate synthase (EC 2.2.1.6). Genes: ilvB (DY926_12580, A0A371YY79), DY926_12575 (A0A371YY83)
  2 pyruvate + H(+) = (2S)-2-acetolactate + CO2 [RHEA:25249]
Step 2 of 4: ketol-acid reductoisomerase (NADP(+)) (EC 1.1.1.86); ketol-acid reductoisomerase [NAD(P)(+)] (EC 1.1.1.383). Genes: ilvC (DY926_12570, A0A371YY98)
  (2R)-2,3-dihydroxy-3-methylbutanoate + NADP(+) = (2S)-2-acetolactate + NADPH + H(+) [RHEA:22068]
  (2R,3R)-2,3-dihydroxy-3-methylpentanoate + NADP(+) = (S)-2-ethyl-2-hydroxy-3-oxobutanoate + NADPH + H(+) [RHEA:13493]
Step 3 of 4: dihydroxy-acid dehydratase (EC 4.2.1.9). Genes: ilvD (DY926_08885, A0A371Z0A3)
  (2R,3R)-2,3-dihydroxy-3-methylpentanoate = (S)-3-methyl-2-oxopentanoate + H2O [RHEA:27694]
  (2R)-2,3-dihydroxy-3-methylbutanoate = 3-methyl-2-oxobutanoate + H2O [RHEA:24809]
Step 4 of 4: branched-chain-amino-acid transaminase (EC 2.6.1.42). Genes: DY926_08585 (A0A371Z0H2)
  L-leucine + 2-oxoglutarate = 4-methyl-2-oxopentanoate + L-glutamate [RHEA:18321]
  L-valine + 2-oxoglutarate = 3-methyl-2-oxobutanoate + L-glutamate [RHEA:24813]
  L-isoleucine + 2-oxoglutarate = (S)-3-methyl-2-oxopentanoate + L-glutamate [RHEA:24801]
